EMBL GEMs Desulfobacula toluolica Tol2: Glycine and Serine Metabolism
Organism: Desulfobacula toluolica Tol2
6 reactions and 7 genes.
The model file names no subsystems; reactions are grouped by the subsystem or pathway that their identifiers have in BiGG, VMH, KEGG or MetaCyc, so a group may be only a fragment of its pathway.

1. Phosphoglycerate dehydrogenase, EC 1.1.1.95
   3-Phospho-D-glycerate + NAD+ -> 3-Phosphohydroxypyruvate + H+ + NADH  (cytosol)
   Genes: WP_014957371.1 or WP_014957625.1

2. Phosphoserine transaminase, EC 2.6.1.52
   3-Phosphohydroxypyruvate + L-Glutamate -> 2-Oxoglutarate + O-Phospho-L-serine  (cytosol)
   Genes: WP_014957370.1

3. Phosphoserine phosphatase (L-serine), EC 3.1.3.3
   H2O + O-Phospho-L-serine -> Phosphate + L-Serine  (cytosol)
   Genes: WP_014959100.1

4. Glycine hydroxymethyltransferase, reversible, EC 2.1.2.1
   L-Serine + 5,6,7,8-Tetrahydrofolate <-> Glycine + H2O + 5,10-Methylenetetrahydrofolate  (cytosol)
   Genes: WP_014958719.1

5. Glycine C-acetyltransferase, EC 2.3.1.37
   Acetyl-CoA + Glycine <-> L-2-Amino-3-oxobutanoate + CoA  (cytosol)
   Genes: WP_014956213.1

6. L-threonine dehydrogenase, EC 1.1.1.103
   NAD+ + L-Threonine -> L-2-Amino-3-oxobutanoate + H+ + NADH  (cytosol)
   Genes: WP_014956214.1